Organism: Poriferisphaera corsica. Proteins placed by automatic annotation (unreviewed entries).

Sub-pathway: UDP-alpha-D-glucuronate from UDP-alpha-D-glucose
Step 1 of 1: UDP-glucose 6-dehydrogenase (EC 1.1.1.22). Genes: tuaD (KS4_11360, A0A517YSA4)
  UDP-alpha-D-glucose + 2 NAD(+) + H2O = UDP-alpha-D-glucuronate + 2 NADH + 3 H(+) [RHEA:23596]

Pathway: UDP-alpha-D-glucuronate biosynthesis (nucleotide-sugar biosynthesis) in Poriferisphaera corsica.
